NRIF signals cell death from the nucleus

Organism: Rattus norvegicus
Source: Reactome R-RNO-205043; GO: positive regulation of apoptotic process (GO:0043065)

Inferred computationally, by protein orthology, from the curated human pathway; names of forms and residue numbers follow that pathway's proteins.

PMID: 15721744

Part of: Cell death signalling via NRAGE, NRIF and NADE

Steps in order:

1. TRAF6 binds to p75NTR:NRIF
Reaction: TRAF6 homotrimer [cytosol] + NGF ligand:p75NTR:NRIF [plasma membrane] -> NGF ligand:p75NTR:NRIF:TRAF6 [plasma membrane]
Where:
  TRAF6 homotrimer = complex of 3 TRAF6
  NGF ligand:p75NTR:NRIF = complex of mature NGF homodimer:p75NTR, Itgb3bp
  mature NGF homodimer:p75NTR = complex of NGFR, beta-NGF homodimer
  beta-NGF homodimer = complex of 2 beta-NGF
  NGF ligand:p75NTR:NRIF:TRAF6 = complex of TRAF6 homotrimer, NGF ligand:p75NTR:NRIF
PMID: 14960584
Leads to: step 2
Leads on, in another pathway, to: Active JNK moves to the nucleus and phosphorylates different transcription factors (in NRAGE signals death through JNK)

2. gamma-secretase cleaves p75NTR, releasing NRIF and TRAF6
Reaction: NGF ligand:p75NTR:NRIF:TRAF6 [plasma membrane] -> TRAF6 homotrimer [cytosol] + mature NGF homodimer:p75NTR [plasma membrane] + Itgb3bp [cytosol]
Enzyme or catalyst: gamma-secretase complex [plasma membrane], peptidase activity (EC 3.4)
Where:
  gamma-secretase complex = complex of Psenen, APH-1, PSEN, NCSTN
  APH-1 = any of Aph1b, APH1A (Ca14)
  PSEN = any of Psen2 dimer, PSEN1
  Psen2 dimer = complex of Psen2(1-297), Psen2(298-448)
  PSEN1 = complex of Psen1(1-298), PSEN1(299-467)
PMID: 16630834
Leads to: step 3

3. TRAF6 polyubiquitinates NRIF
Reaction: K63 linked polyubiquitin chain + Itgb3bp -> Ubiquitinated NRIF
Takes place in: cytosol
Enzyme or catalyst: TRAF6 homotrimer, ubiquitin-protein transferase activity (EC 6.3.2.19)
Where:
  K63 linked polyubiquitin chain = complex of 63 ubiquitin
  ubiquitin = any of Uba52(1-76), Ubc(1-76), UBB(1-76), Rps27a(1-76)
  Ubiquitinated NRIF = complex of K63 linked polyubiquitin chain, Itgb3bp
PMID: 16252010
Leads to: step 4, step 5

4. Polyubiquitinated NRIF binds to p62 (Sequestosome)
Reaction: SQSTM1 + Ubiquitinated NRIF -> Ubiquitinated NRIF:Sequestosome
Takes place in: cytosol
Enzyme or catalyst: SQSTM1, ubiquitin binding
Where:
  Ubiquitinated NRIF:Sequestosome = complex of K63 linked polyubiquitin chain, SQSTM1, Itgb3bp
PMID: 16252010

5. Polyubiquitinated NRIF migrates to the nucleus
Reaction: Ubiquitinated NRIF:Sequestosome [cytosol] -> Ubiquitinated NRIF:Sequestosome [nucleoplasm]
PMID: 16630834

Participating genes (15): Aph1b, Ca14, Itgb3bp, Ncstn, Ngf, Ngfr, Psen1, Psen2, Psenen, Rps27a, Sqstm1, Traf6, Uba52, Ubb, Ubc